Organism: Oryza brachyantha
Source: MapMan bin assignment (PLAZA 5.0)

Genes assigned to this bin (2):
- LOC102722402 (proteasome subunit beta type-6-like)
- LOC102701238 (proteasome subunit beta type-6-like)

MapMan bin: Protein homeostasis > ubiquitin-proteasome system > 26S proteasome > 20S core particle > beta-type components > component beta type-1
Identifier: 19.2.5.1.2.1
Parent bin: Protein homeostasis > ubiquitin-proteasome system > 26S proteasome > 20S core particle > beta-type components
